Organism: Psorophora albipes. Proteins placed by automatic annotation (unreviewed entries).

Sub-pathway: UMP from uridine
Step 1 of 1: uridine/cytidine kinase (EC 2.7.1.48). Genes: T1DGG5
  uridine + ATP = UMP + ADP + H(+) [RHEA:16825]
  cytidine + ATP = CMP + ADP + H(+) [RHEA:24674]

Pathway: UMP biosynthesis via salvage pathway (pyrimidine metabolism) in Psorophora albipes.
